Pathway: Selenocompound metabolism - Lytechinus variegatus (green sea urchin)
KEGG pathway lvg00450
Organism: Lytechinus variegatus (green sea urchin) (Eukaryotes > Animals > other Deuterostomes > Echinoderms)
Projected from a reference pathway through KEGG orthologs, so not all of it need apply to this organism.
Class: Metabolism > Metabolism of other amino acids

Reactions:
* L-Selenocysteine => L-Alanine + Hydrogen selenide. L-Selenocysteine + Reduced acceptor <=> Hydrogen selenide + L-Alanine + Acceptor (R03599, EC 4.4.1.16). Catalysed by selenocysteine lyase: scly (121427430).
* Hydrogen selenide => Selenophosphoric acid. ATP + Hydrogen selenide + H2O <=> AMP + Selenophosphoric acid + Orthophosphate (R03595, EC 2.7.9.3). Catalysed by selenide, water dikinase: 121411829.
* O-Phosphoseryl-tRNA(Sec) + Selenophosphoric acid => L-Selenocysteinyl-tRNA(Sec). O-Phosphoseryl-tRNA(Sec) + Selenophosphoric acid + H2O <=> L-Selenocysteinyl-tRNA(Sec) + 2 Orthophosphate (R08224, EC 2.9.1.2). Catalysed by O-phospho-L-seryl-tRNASec:L-selenocysteinyl-tRNA synthase: sepsecs (121421019).
* Selenate => Adenylyl selenate. ATP + Selenate <=> Diphosphate + Adenylyl selenate (R04929, EC 2.7.7.4). Catalysed by 3'-phosphoadenosine 5'-phosphosulfate synthase: 100134946.
* Se-Methyl-L-selenocysteine => Methaneselenol. Se-Methyl-L-selenocysteine + H2O <=> Pyruvate + Ammonia + Methaneselenol (R09366, EC 4.4.1.1, 4.4.1.13). Catalysed by kynurenine---oxoglutarate transaminase / cysteine-S-conjugate beta-lyase / glutamine---phenylpyruvate transaminase: 121428663; cystathionine gamma-lyase: 121407375, 121408137, 121409384, 121423752, 121423789.
* Se-Methyl-L-selenocysteine => Methylselenopyruvate. Se-Methyl-L-selenocysteine + 4-Methylthio-2-oxobutanoic acid <=> Methylselenopyruvate + L-Methionine (R09373, EC 2.6.1.-). Catalysed by kynurenine---oxoglutarate transaminase / cysteine-S-conjugate beta-lyase / glutamine---phenylpyruvate transaminase: 121428663.
* L-Selenocystathionine => Selenohomocysteine. L-Selenocystathionine + H2O <=> Selenohomocysteine + Ammonia + Pyruvate (R04941, EC 4.4.1.13). Catalysed by kynurenine---oxoglutarate transaminase / cysteine-S-conjugate beta-lyase / glutamine---phenylpyruvate transaminase: 121428663.
* Selenohomocysteine => L-Selenomethionine. Selenohomocysteine + 5-Methyltetrahydropteroyltri-L-glutamate <=> L-Selenomethionine + Tetrahydropteroyltri-L-glutamate (R09365, EC 2.1.1.13). Catalysed by 5-methyltetrahydrofolate--homocysteine methyltransferase: 121418244.
* L-Selenomethionine => Methaneselenol. L-Selenomethionine + H2O <=> Methaneselenol + Ammonia + 2-Oxobutanoate (R04770, EC 4.4.1.1). Catalysed by cystathionine gamma-lyase: 121407375, 121408137, 121409384, 121423752, 121423789.
* L-Selenomethionine => Selenomethionyl-tRNA(Met). ATP + L-Selenomethionine + tRNA(Met) <=> AMP + Diphosphate + Selenomethionyl-tRNA(Met) (R04773, EC 6.1.1.10). Catalysed by methionyl-tRNA synthetase: 121411065, mars2 (121430179).
* Selenite => Hydrogen selenide. Hydrogen selenide + 3 NADP+ + 3 H2O <=> Selenite + 3 NADPH + 5 H+ (R03596, EC 1.8.1.9). Catalysed by thioredoxin reductase (NADPH): 121409083, 121410138.
* L-Seryl-tRNA(Sec) => O-Phosphoseryl-tRNA(Sec). L-Seryl-tRNA(Sec) + ATP <=> O-Phosphoseryl-tRNA(Sec) + ADP (R08223, EC 2.7.1.164). Catalysed by O-phosphoseryl-tRNA(Sec) kinase: pstk (121425607).
* Methylselenic acid => Methaneselenol. 2 NADPH + 2 H+ + Methylselenic acid <=> 2 NADP+ + 2 H2O + Methaneselenol (R09372, EC 1.8.1.9). Catalysed by thioredoxin reductase (NADPH): 121409083, 121410138.
